One subsystem of phaeogem Chrysoparadoxa australica, a genome-scale metabolic model of Chrysoparadoxa australica: 5 reactions and 23 genes.

1. N2-Acetyl-L-ornithine amidohydrolase
   N-acetyl-L-ornithine + H2O -> L-ornithine + acetate  (cytosol)
   Genes: (C_australica_Contig_149_28_2) or (C_australica_Contig_746_7_1) or (C_australica_Contig_78_20_1 and C_australica_Contig_149_28_2) or (C_australica_Contig_12777_1_1) or (C_australica_Contig_10687_1_1) or (C_australica_Contig_10900_1_1) or (C_australica_Contig_16829_1_1) or (C_australica_Contig_4497_1_1)

2. N2-Acetyl-L-ornithine:2-oxoglutarate aminotransferase
   N-acetyl-L-ornithine + 2-oxoglutarate <-> L-glutamate + N-acetyl-L-glutamate 5-semialdehyde  (cytosol)
   Genes: (C_australica_Contig_92_16_1) or (C_australica_Contig_650_3_11) or (C_australica_Contig_7164_1_1) or (C_australica_Contig_9864_1_1 and C_australica_Contig_3834_1_1 and C_australica_Contig_8394_1_1)

3. N-Acetyl-L-glutamate-5-semialdehyde:NADP+ 5-oxidoreductase
   N-acetyl-L-glutamate 5-semialdehyde + NADP+ + phosphate <-> H+ + N-acetylglutamyl-phosphate + NADPH  (cytosol)
   Genes: (C_australica_Contig_770_2_1) or (C_australica_Contig_500_9_2) or (C_australica_Contig_31_13_5)

4. ATP:N-acetyl-L-glutamate 5-phosphotransferase
   N-acetyl-L-glutamate + ATP <-> N-acetylglutamyl-phosphate + ADP  (cytosol)
   Genes: (C_australica_Contig_4777_1_1) or (C_australica_Contig_500_9_2) or (C_australica_Contig_4338_1_1) or (C_australica_Contig_75_2_1)

5. Acetyl-CoA:L-glutamate N-acetyltransferase
   L-glutamate + acetyl-CoA <-> H+ + N-acetyl-L-glutamate + CoA  (cytosol)
   Genes: (C_australica_Contig_202_23_3) or (C_australica_Contig_146_7_2) or (C_australica_Contig_4777_1_1) or (C_australica_Contig_6773_1_1) or (C_australica_Contig_4338_1_1)

Genes: C_australica_Contig_4777_1_1, C_australica_Contig_500_9_2, C_australica_Contig_4338_1_1, C_australica_Contig_75_2_1, C_australica_Contig_149_28_2, C_australica_Contig_746_7_1, C_australica_Contig_78_20_1, C_australica_Contig_12777_1_1, C_australica_Contig_10687_1_1, C_australica_Contig_10900_1_1, C_australica_Contig_16829_1_1, C_australica_Contig_4497_1_1, C_australica_Contig_92_16_1, C_australica_Contig_650_3_11, C_australica_Contig_7164_1_1, C_australica_Contig_9864_1_1, C_australica_Contig_3834_1_1, C_australica_Contig_8394_1_1, C_australica_Contig_770_2_1, C_australica_Contig_31_13_5, C_australica_Contig_202_23_3, C_australica_Contig_146_7_2, C_australica_Contig_6773_1_1

Subsystem: L-ornithine biosynthesis I